Pathway: Nitrogen metabolism - Flavobacterium arcticum
KEGG pathway fat00910
Organism: Flavobacterium arcticum (Prokaryotes > Bacteria > Bacteroidota > Flavobacterium)
Derived from the reference map by orthology, which does not show that the pathway is active here.
Class: Metabolism > Energy metabolism

The biological process of the nitrogen cycle is a complex interplay among different microorganisms catalyzing different reactions, where nitrogen is found in various oxidation states ranging from +5 in nitrate to -3 in ammonia. The core nitrogen cycle involves four reduction pathways and two oxidation pathways. Nitrogen fixation is the process of reducing atmospheric molecular nitrogen to ammonia, a biologically useful reduced form incorporated into amino acids and other vital compounds. The ability of fixing atmospheric nitrogen by the nitrogenase enzyme complex is present in restricted prokaryotes (diazotrophs). The other reduction pathways are assimilatory nitrate reduction and dissimilatory nitrate reduction both for conversion to ammonia, and denitrification. Denitrification is a respiration in which nitrate or nitrite is reduced as a terminal electron acceptor under low oxygen or anoxic conditions, producing gaseous nitrogen compounds (N2, NO and N2O) to the atmosphere. The two oxidation pathways are nitrification and anaerobic ammonium oxidation (anammox). Nitrification is the oxidation of ammonia (NH3) with oxygen into nitrite followed by the oxidation of nitrite into nitrate. The first step is performed by ammonia-oxidizing microorganisms (e.g., Nitrosomonas and Nitrosococcus) and the second step by nitrite-oxidizing microorganisms (e.g., Nitrobacter). Anammox is a biochemical process of oxidizing ammonium (NH4+) into dinitrogen gas (N2) using nitrite as an electron acceptor. It occurs in the anammoxosome, a membrane bound compartment inside the cytoplasm, of anammox bacteria (e.g., Planctomycetes).

Reactions:
Ammonia => L-Glutamine. ATP + L-Glutamate + Ammonia <=> ADP + Orthophosphate + L-Glutamine (R00253, EC 6.3.1.2). Catalysed by glutamine synthetase: DVK85_12960.
L-Glutamate <=> Ammonia. L-Glutamate + NAD+ + H2O <=> 2-Oxoglutarate + Ammonia + NADH + H+ (R00243, EC 1.4.1.3). Catalysed by glutamate dehydrogenase (NAD(P)+): DVK85_11645.
L-Glutamate <=> Ammonia. L-Glutamate + NADP+ + H2O <=> 2-Oxoglutarate + Ammonia + NADPH + H+ (R00248, EC 1.4.1.3, 1.4.1.4). Catalysed by glutamate dehydrogenase (NAD(P)+): DVK85_11645; glutamate dehydrogenase (NADP+): DVK85_06585.
CO2 => HCO3-. HCO3- + H+ <=> CO2 + H2O (R10092, EC 4.2.1.1). Catalysed by carbonic anhydrase: DVK85_00620, DVK85_12750.
Nitrile => Ammonia. Nitrile + 2 H2O <=> Carboxylate + Ammonia (R00540, EC 3.5.5.1). Catalysed by nitrilase: DVK85_10690.
